EMBL GEMs Phormidesmis priestleyi ULC007: Exchange and demand reactions
Organism: Phormidesmis priestleyi ULC007
123 reactions.

Boundary reactions, extracellular space, both ways: (R)-Propane-1,2-diol; (S)-Propane-1,2-diol; D-Glucose; H2O; 1,4-alpha-D-glucan; Meso-2,6-Diaminoheptanedioate; H+; Bicarbonate; L-Leucine; 3-Oxoadipate; L-alanine-D-glutamate-meso-2,6-diaminoheptanedioate; 4-Aminobenzoate; 4-Hydroxybenzoate; L-Alanine; Chloride; L-alanine-D-glutamate-meso-2,6-diaminoheptanedioate-D-alanine; 5-Dehydro-D-gluconate; L-Arabinose; 4-Aminobutanoate; Acetaldehyde; Acetate; Choline; Phosphate; Adenosine; Ammonium; Adenine; L-Malate; L-Asparagine; L-Glutamine; Glycine; L-Serine; L-Arginine; N-Acetyl-D-glucosamine(anhydrous)N-Acetylmuramic acid; D Arabinose; Fe3+; L-Lysine; Ornithine; L-Aspartate; Potassium; L-Proline; Methanol; Butyrate (n-C4:0); Calcium; 1,5-Diaminopentane; Citrate; Magnesium; Mn2+; Co2+; Zinc; Formate; Oxalate; CO2; Cytosine; Cu2+; Cyanate; O2; L-Glutamate; Cytidine; Deoxyadenosine; Deoxycytidine; Dimethyl sulfide; Dimethyl sulfoxide; Deoxyuridine; Ethanolamine; Ethanol; H2; Fe2+; Enterochelin; Formamide; D-Glucose 1-phosphate; Alpha-D-Galactose 1-phosphate; D-Glucuronate; Glycerol 3-phosphate; D-Glyceraldehyde; Glycine betaine; Glycerol; Guanosine; Guanine; Hydrogen sulfide; L-Histidine; 4-Hydroxyphenylacetate; Hypoxanthine; Indole 3 acetaldehyde; L-Isoleucine; Lactose; L-Lactate; Laminaribiose; Laminarin (n=30 repeat units, beta -1,3 glc); D-Mannose 1-phosphate; D-Mannose 6-phosphate; Melibiose; L-Methionine; Molybdate; Methanesulfonate; Nitrite; Nitrate; Uridine; Undecaprenyl diphosphate galactose-rhamnose-mannose-abequose-acetyl; Phthiocerol dimycocerosate A (Mtb); (R)-Pantothenate; Propionate (n-C3:0); Putrescine; Pyruvate; Sulfate; Urate; L-Valine; Spermidine; Urea; D-Ribose; Salmochelin-S4-Fe-III; Salmochelin-S4; D-Sorbitol; Sulfite; Sulfur; Thymidine; Toluene; D-Xylose.
Boundary reactions, cytosol, leaves the system: 2-Octaprenyl-6-hydroxyphenol; 4-Hydroxy-benzyl alcohol; 5'-deoxyribose; Heme O; Lipoate (protein bound); Molybdate.